# Protein translocation > nucleus > nucleocytoplasmic transport > nuclear pore complex (NPC) > transmembrane ring > nucleoporin (GP210)

Organism: Miscanthus sinensis
Source: MapMan bin assignment (PLAZA 5.0)

Genes assigned to this bin (1):
- Misin04G126000

Identifier: 23.5.1.1.4.1
Parent bin: Protein translocation > nucleus > nucleocytoplasmic transport > nuclear pore complex (NPC) > transmembrane ring
